# Pavir.1NG010700 targets (part 3 of 12)

Organism: Panicum virgatum
Source: PlantRegMap

Genes with the motif in their promoter, continued:
Pavir.6KG321200 Pavir.3NG207100 Pavir.8NG118700 Pavir.7NG389400 Pavir.1NG319200 Pavir.2KG456000 Pavir.3KG551200 Pavir.8KG119700 Pavir.1NG345200 Pavir.5KG175400 Pavir.2NG324300 Pavir.6NG052500 Pavir.1KG226000 Pavir.4KG177300 Pavir.3KG170900 Pavir.5KG064900 Pavir.1KG109500 Pavir.J363800 Pavir.9KG146600 Pavir.6NG009500 Pavir.9NG560700 Pavir.1NG254300 Pavir.9NG709600 Pavir.2NG513600 Pavir.8KG142800
Pavir.J434000 Pavir.J581700 Pavir.2KG135700 Pavir.6NG190000 Pavir.2NG431600 Pavir.8KG384900 Pavir.8NG321600 Pavir.3NG037700 Pavir.2NG498100 Pavir.4KG045000 Pavir.9NG585700 Pavir.2KG269100 Pavir.2KG116200 Pavir.6KG205300 Pavir.2NG336200 Pavir.6KG317100 Pavir.6NG130800 Pavir.9NG652600 Pavir.2NG228700 Pavir.5NG234300 Pavir.9KG277100 Pavir.7KG033100 Pavir.2NG031400 Pavir.5KG550100 Pavir.9NG833900
Pavir.9KG353500 Pavir.4NG047700 Pavir.1KG197400 Pavir.9NG007300 Pavir.1KG480900 Pavir.4KG100600 Pavir.1KG522700 Pavir.4KG353600 Pavir.3KG398700 Pavir.5NG454900 Pavir.9NG406700 Pavir.6KG360000 Pavir.6KG262800 Pavir.1KG220700 Pavir.J164800 Pavir.7KG328200 Pavir.2NG378100 Pavir.3KG008200 Pavir.5KG217100 Pavir.5NG364000 Pavir.3KG366300 Pavir.9KG556700 Pavir.J555300 Pavir.7NG117200 Pavir.1NG144900
Pavir.4KG349500 Pavir.J148000 Pavir.2NG379100 Pavir.5NG542400 Pavir.3KG283300 Pavir.5NG616500 Pavir.8KG285900 Pavir.8KG042400 Pavir.6NG227100 Pavir.7NG094300 Pavir.2KG176200 Pavir.9NG657400 Pavir.2KG588400 Pavir.1KG135900 Pavir.9NG240300 Pavir.4KG233600 Pavir.J323700 Pavir.8NG201100 Pavir.7NG037600 Pavir.3NG253900 Pavir.1KG360000 Pavir.9NG336500 Pavir.2KG498300 Pavir.2KG133100 Pavir.9NG545500
Pavir.9KG127200 Pavir.5NG351900 Pavir.2NG547900 Pavir.J352000 Pavir.2NG477600 Pavir.7KG241800 Pavir.J682900 Pavir.9KG571400 Pavir.8KG144900 Pavir.1NG080100 Pavir.1NG512000 Pavir.1KG371500 Pavir.3NG260200 Pavir.2NG000500 Pavir.7NG048300 Pavir.2NG068700 Pavir.9NG127600 Pavir.9NG056300 Pavir.1KG557800 Pavir.9KG486500 Pavir.9KG255400 Pavir.J022400 Pavir.1NG512200 Pavir.9NG386600 Pavir.9KG593400
Pavir.1NG371600 Pavir.5KG011100 Pavir.5KG203000 Pavir.2KG010200 Pavir.7KG431600 Pavir.8NG116500 Pavir.1NG398600 Pavir.4KG301100 Pavir.J724300 Pavir.7NG049100 Pavir.7NG250500 Pavir.J177800 Pavir.4KG172500 Pavir.9NG204200 Pavir.8NG070800 Pavir.1KG245100 Pavir.2KG153800 Pavir.8KG178900 Pavir.6KG140300 Pavir.1NG128200 Pavir.9NG845900 Pavir.6KG159400 Pavir.3KG304500 Pavir.8NG232500 Pavir.2KG034700
Pavir.9KG513700 Pavir.2NG203000 Pavir.5NG151400 Pavir.7NG240700 Pavir.6KG393600 Pavir.J508800 Pavir.1NG072500 Pavir.2NG246000 Pavir.8KG385200 Pavir.1NG322600 Pavir.9NG678400 Pavir.J185100 Pavir.8KG141100 Pavir.8NG150800 Pavir.5NG168300 Pavir.6NG215800 Pavir.4NG319000 Pavir.2NG422600 Pavir.6NG258900 Pavir.1KG051500 Pavir.7KG130500 Pavir.3KG437200 Pavir.5KG452400 Pavir.2NG613700 Pavir.1KG262000
Pavir.9KG009300 Pavir.8NG311900 Pavir.2NG135700 Pavir.3NG227900 Pavir.5KG175600 Pavir.6NG218300 Pavir.9KG071000 Pavir.8KG161600 Pavir.9KG157200 Pavir.8KG367300 Pavir.1KG217700 Pavir.4NG019400 Pavir.7KG370600 Pavir.5KG162200 Pavir.1NG230100 Pavir.2NG381600 Pavir.3KG022800 Pavir.9NG101000 Pavir.9NG043900 Pavir.7NG264600 Pavir.8KG224900 Pavir.1KG082600 Pavir.6KG402800 Pavir.J384200 Pavir.3KG091000
Pavir.9KG165800 Pavir.7KG330300 Pavir.3NG229300 Pavir.6NG279000 Pavir.5KG588900 Pavir.7KG146000 Pavir.1NG444600 Pavir.4NG246000 Pavir.J762900 Pavir.4NG344600 Pavir.9KG640400 Pavir.J732500 Pavir.2KG165100 Pavir.5NG131400 Pavir.2NG363400 Pavir.9KG117800 Pavir.2KG262800 Pavir.4KG349600 Pavir.5KG390600 Pavir.3NG264600 Pavir.1KG039100 Pavir.3KG500900 Pavir.2KG096200 Pavir.1KG024900 Pavir.8NG327000
Pavir.6KG415300 Pavir.3NG189100 Pavir.5NG613000 Pavir.9KG011300 Pavir.3KG411700 Pavir.7KG204800 Pavir.4KG027300 Pavir.3NG220900 Pavir.6NG122900 Pavir.3KG369700 Pavir.5KG410500 Pavir.3KG307900 Pavir.5KG365500 Pavir.6KG049200 Pavir.7NG257500 Pavir.9NG224700 Pavir.7KG236900 Pavir.8KG311500 Pavir.9NG754900 Pavir.5NG603000 Pavir.5KG506200 Pavir.J213500 Pavir.6KG233700 Pavir.2KG591300 Pavir.6NG297500
Pavir.2KG369700 Pavir.9KG019200 Pavir.2KG313400 Pavir.5KG451500 Pavir.6KG296700 Pavir.9NG670400 Pavir.9NG374400 Pavir.7NG316800 Pavir.1KG310100 Pavir.1NG263100 Pavir.4NG332300 Pavir.3KG128800 Pavir.3NG294500 Pavir.2NG234000 Pavir.7NG088200 Pavir.8KG263200 Pavir.6KG284000 Pavir.1KG091500 Pavir.9NG292500 Pavir.6NG347200 Pavir.5NG253900 Pavir.6NG128900 Pavir.6KG367400 Pavir.7NG102800 Pavir.1KG387200
Pavir.7NG415700 Pavir.1KG421000 Pavir.7KG039500 Pavir.4KG371700 Pavir.2KG151400 Pavir.8NG005400 Pavir.2KG536200 Pavir.9NG777300 Pavir.9KG492800 Pavir.9NG557600 Pavir.1NG036000 Pavir.9KG500300 Pavir.9KG638200 Pavir.6KG332300 Pavir.1KG046300 Pavir.8KG279400 Pavir.7KG131600 Pavir.8KG200600 Pavir.4KG139500 Pavir.5NG480900 Pavir.5KG589000 Pavir.7NG091900 Pavir.6NG235200 Pavir.7KG282600 Pavir.1KG399800
Pavir.9KG372300 Pavir.3NG011400 Pavir.4NG038900 Pavir.3NG018300 Pavir.8NG199300 Pavir.5NG575600 Pavir.7KG065200 Pavir.4KG239500 Pavir.7NG369000 Pavir.8NG059500 Pavir.J338000 Pavir.2NG642500 Pavir.8KG397100 Pavir.2KG179800 Pavir.1KG329200 Pavir.1NG348100 Pavir.6KG035900 Pavir.3KG052800 Pavir.9NG848600 Pavir.3KG378900 Pavir.5KG302600 Pavir.4NG010100 Pavir.2NG555000 Pavir.6KG150200 Pavir.9NG617800
Pavir.7NG116800 Pavir.7KG239100 Pavir.6KG257500 Pavir.9NG657500 Pavir.J300000 Pavir.9NG422600 Pavir.3KG130200 Pavir.7KG000900 Pavir.8NG270100 Pavir.8NG263600 Pavir.5KG061000 Pavir.4NG277200 Pavir.2NG115600 Pavir.3KG056900 Pavir.9NG824900 Pavir.5KG327000 Pavir.5NG388500 Pavir.3KG103900 Pavir.6KG005000 Pavir.3NG247200 Pavir.2KG194800 Pavir.4KG346200 Pavir.5KG190400 Pavir.9KG243400 Pavir.9KG470800
Pavir.5NG075400 Pavir.J076500 Pavir.2NG307100 Pavir.2NG223300 Pavir.6NG019800 Pavir.J555600 Pavir.2NG399700 Pavir.3NG299400 Pavir.6KG205500 Pavir.6NG115100 Pavir.2NG248700 Pavir.5KG757100 Pavir.1NG038800 Pavir.6NG008300 Pavir.9NG491800 Pavir.8KG399000 Pavir.2KG111100 Pavir.9KG372500 Pavir.7NG418600 Pavir.9NG154500 Pavir.5NG135300 Pavir.5KG593000 Pavir.3KG553900 Pavir.5KG579700 Pavir.5NG394200
Pavir.5NG052100 Pavir.8KG147700 Pavir.8KG016500 Pavir.4KG195400 Pavir.9KG506800 Pavir.1NG091000 Pavir.2NG085500 Pavir.3KG314700 Pavir.2NG520200 Pavir.1NG186600 Pavir.4NG157000 Pavir.1KG206900 Pavir.J063600 Pavir.J055700 Pavir.2NG443700 Pavir.2NG639400 Pavir.5KG319700 Pavir.5KG690200 Pavir.8KG139100 Pavir.J513600 Pavir.2KG264800 Pavir.7KG053300 Pavir.7NG312600 Pavir.6NG040300 Pavir.6NG169400
Pavir.9KG188300 Pavir.5KG391000 Pavir.4NG022100 Pavir.9KG565300 Pavir.8NG256700 Pavir.3KG278700 Pavir.5KG768700 Pavir.6KG293200 Pavir.7KG081900 Pavir.9NG427800 Pavir.1NG553800 Pavir.9KG224000 Pavir.3KG223000 Pavir.9KG562400 Pavir.1NG142300 Pavir.J281900 Pavir.9NG681100 Pavir.J192000 Pavir.3KG504300 Pavir.1NG122900 Pavir.J722500 Pavir.2NG155900 Pavir.5NG045900 Pavir.9NG119100 Pavir.2KG403600
Pavir.3KG521900 Pavir.1NG513400 Pavir.2NG076200 Pavir.5NG247500 Pavir.7KG431900 Pavir.5KG247800 Pavir.1NG520200 Pavir.9KG346200 Pavir.5NG616300 Pavir.1KG490700 Pavir.5NG593700 Pavir.2NG046100 Pavir.9KG430600 Pavir.J011600 Pavir.9NG248200 Pavir.3NG106200 Pavir.9NG377500 Pavir.5KG271600 Pavir.9NG421700 Pavir.2KG351900 Pavir.7NG040200 Pavir.2KG276400 Pavir.9KG567200 Pavir.1NG276400 Pavir.1KG438500
Pavir.1NG215400 Pavir.3KG491200 Pavir.1KG230300 Pavir.3KG316600 Pavir.5KG749800 Pavir.9KG572900 Pavir.9KG272200 Pavir.2NG581900 Pavir.9NG533800 Pavir.1KG212300 Pavir.3KG438100 Pavir.9KG638100 Pavir.5NG025600 Pavir.J158900 Pavir.6NG023100 Pavir.7NG362500 Pavir.4NG009900 Pavir.9NG264600 Pavir.J338800 Pavir.6KG413900 Pavir.5KG546600 Pavir.2KG194300 Pavir.9KG501200 Pavir.6NG004900 Pavir.4NG226100
Pavir.8KG106000 Pavir.5NG404700 Pavir.9NG436100 Pavir.8NG135500 Pavir.5NG428200 Pavir.2NG426800 Pavir.7NG216600 Pavir.3NG143500 Pavir.9KG092300 Pavir.2NG362700 Pavir.1NG180600 Pavir.6NG079200 Pavir.3KG161300 Pavir.7KG360500 Pavir.J058100 Pavir.5NG253600 Pavir.2NG627300 Pavir.8KG021600 Pavir.9KG560900 Pavir.4KG350500 Pavir.8NG190900 Pavir.4KG009100 Pavir.7KG147100 Pavir.2KG519000 Pavir.8KG028500
Pavir.6NG130000 Pavir.3NG155900 Pavir.J066300 Pavir.2KG469900 Pavir.4NG341800 Pavir.1NG425100 Pavir.J377800 Pavir.9NG404400 Pavir.2KG062200 Pavir.8NG194500 Pavir.8KG316900 Pavir.2NG613600 Pavir.2NG498300 Pavir.2KG173300 Pavir.2KG347500 Pavir.7NG362100 Pavir.7KG367000 Pavir.9NG253100 Pavir.9NG167800 Pavir.9KG047700 Pavir.8KG175100 Pavir.6KG047700 Pavir.6KG019500 Pavir.8NG268900 Pavir.7KG360900
Pavir.1NG338800 Pavir.4KG077200 Pavir.3KG556300 Pavir.3KG341400 Pavir.7NG305500 Pavir.7KG298800 Pavir.9NG797400 Pavir.4KG064500 Pavir.2NG170600 Pavir.9KG167000 Pavir.9KG580500 Pavir.2KG531300 Pavir.2NG544300 Pavir.1KG019300 Pavir.8KG034500 Pavir.J619800 Pavir.5KG108800 Pavir.4NG268700 Pavir.3NG073300 Pavir.4KG317600 Pavir.2KG421500 Pavir.9NG837500 Pavir.1KG271200 Pavir.1KG067500 Pavir.7NG332300
Pavir.5NG320000 Pavir.3NG155800 Pavir.5NG646100 Pavir.2KG112300 Pavir.4NG243900 Pavir.3KG414100 Pavir.3KG005000 Pavir.9NG272100 Pavir.J098800 Pavir.4KG343800 Pavir.1NG231400 Pavir.5KG206400 Pavir.3NG246400 Pavir.J445800 Pavir.9KG131300 Pavir.7KG176500 Pavir.9NG648000 Pavir.6NG023700 Pavir.4KG300300 Pavir.5KG778100 Pavir.3KG217900 Pavir.8NG048900 Pavir.9KG601100 Pavir.J589100 Pavir.6KG228600
Pavir.9KG090900 Pavir.9KG049800 Pavir.9NG493900 Pavir.2NG557900 Pavir.1KG191500 Pavir.1NG116100 Pavir.8KG339500 Pavir.J043500 Pavir.8NG280500 Pavir.7NG417200 Pavir.8NG261800 Pavir.8NG319100 Pavir.8KG395200 Pavir.3KG468000 Pavir.6KG216000 Pavir.3KG100500 Pavir.5NG486400 Pavir.4KG105500 Pavir.9NG609800 Pavir.1KG012000 Pavir.9NG416500 Pavir.6KG105600 Pavir.1NG143600 Pavir.9KG011400 Pavir.2NG605700
Pavir.4NG184900 Pavir.5NG432500 Pavir.1KG453000 Pavir.9NG184400 Pavir.6KG037300 Pavir.9NG654300 Pavir.J096900 Pavir.6NG208100 Pavir.3KG549800 Pavir.6NG175300 Pavir.6KG032000 Pavir.5NG611900 Pavir.1KG456900 Pavir.7NG187300 Pavir.9KG467900 Pavir.8KG033500 Pavir.9NG037700 Pavir.8KG315400 Pavir.9KG312800 Pavir.1KG507300 Pavir.5NG247600 Pavir.4NG277100 Pavir.5KG513100 Pavir.J778000 Pavir.5KG405500
Pavir.1NG139000 Pavir.6NG011600 Pavir.3NG229100 Pavir.9KG406900 Pavir.5KG691500 Pavir.1NG037200 Pavir.2KG141000 Pavir.9KG408000 Pavir.3NG005600 Pavir.1KG041500 Pavir.J079300 Pavir.3KG512800 Pavir.2KG476300 Pavir.J069400 Pavir.1NG241200 Pavir.4NG241700 Pavir.1NG045000 Pavir.2NG499400 Pavir.2NG057600 Pavir.2NG452700 Pavir.J714200 Pavir.3NG145100 Pavir.4NG271100 Pavir.1KG338200 Pavir.3KG562500
Pavir.1NG304200 Pavir.J696200 Pavir.2KG047200 Pavir.7KG301100 Pavir.1NG195100 Pavir.3KG556200 Pavir.3NG145300 Pavir.6NG061900 Pavir.2NG476000 Pavir.1NG115400 Pavir.7KG126400 Pavir.J389400 Pavir.1KG180300 Pavir.J737800 Pavir.2NG037000 Pavir.1NG267000 Pavir.1NG295900 Pavir.2NG479800 Pavir.5NG044000 Pavir.9NG651800 Pavir.7KG261600 Pavir.5NG151800 Pavir.8NG168300 Pavir.4KG082800 Pavir.1KG308200
Pavir.2KG027300 Pavir.5NG429700 Pavir.4KG338700 Pavir.3KG361900 Pavir.5KG719500 Pavir.9KG596300 Pavir.9NG631200 Pavir.6KG205400 Pavir.9NG328900 Pavir.5NG077700 Pavir.2KG041000 Pavir.4NG329100 Pavir.3NG184200 Pavir.6NG074400 Pavir.J422700 Pavir.2NG359800 Pavir.9KG630300 Pavir.4KG088000 Pavir.9KG412000 Pavir.5KG382200 Pavir.3KG287300 Pavir.7KG343900 Pavir.7KG278300 Pavir.1NG049600 Pavir.9NG583500
Pavir.8KG396600 Pavir.2KG044000 Pavir.5KG417000 Pavir.5NG588900 Pavir.9NG041400 Pavir.4KG220700 Pavir.3KG344000 Pavir.2NG087000 Pavir.1KG411700 Pavir.8NG286900 Pavir.2NG503000 Pavir.8NG308800 Pavir.2KG464400 Pavir.9KG137200 Pavir.2KG593200 Pavir.J757300 Pavir.1NG018600 Pavir.8KG050600 Pavir.2KG579400 Pavir.2KG437100 Pavir.2NG636900 Pavir.9NG310800 Pavir.1NG336600 Pavir.3NG103600 Pavir.9NG673300
Pavir.1NG340800 Pavir.1NG510100 Pavir.6NG111000 Pavir.6NG317900 Pavir.3KG544000 Pavir.5NG009200 Pavir.9KG419100 Pavir.1KG479600 Pavir.7KG005600 Pavir.3KG334800 Pavir.J584300 Pavir.5KG533000 Pavir.1NG111900 Pavir.4KG288100 Pavir.J364300 Pavir.3KG414900 Pavir.2KG365100 Pavir.9KG613700 Pavir.5KG417200 Pavir.7KG137800 Pavir.7NG194400 Pavir.3KG147000 Pavir.J511200 Pavir.9NG775500 Pavir.1NG489300
Pavir.9NG422700 Pavir.5KG350300 Pavir.3NG177300 Pavir.J463600 Pavir.J087900 Pavir.9NG229600 Pavir.2NG531300 Pavir.9NG835000 Pavir.J717700 Pavir.4KG068500 Pavir.J304600 Pavir.2NG215500 Pavir.8KG110300 Pavir.J340800 Pavir.J526900 Pavir.8KG322600 Pavir.8KG053300 Pavir.3KG433600 Pavir.7NG218800 Pavir.1NG353100 Pavir.5NG108100 Pavir.3KG217300 Pavir.8KG297500 Pavir.5NG395700 Pavir.7NG363100
Pavir.4KG356500 Pavir.5KG034600 Pavir.6KG169200 Pavir.6NG225300 Pavir.2NG324400 Pavir.6KG065700 Pavir.1KG148600 Pavir.7NG441700 Pavir.9NG179400 Pavir.6NG133200 Pavir.1NG077700 Pavir.1KG385100 Pavir.4KG358200 Pavir.6KG287500 Pavir.6KG408200 Pavir.5KG608700 Pavir.1KG143700 Pavir.2KG050000 Pavir.1KG257500 Pavir.2NG075300 Pavir.J754300 Pavir.7KG148200 Pavir.3NG236100 Pavir.7NG417700 Pavir.9KG000800
Pavir.2KG051000 Pavir.7KG426400 Pavir.5KG473600 Pavir.J676200 Pavir.8KG229400 Pavir.2NG063000 Pavir.1NG290000 Pavir.8NG073700 Pavir.3KG462600 Pavir.2NG136700 Pavir.5KG385900 Pavir.2NG593500 Pavir.9NG544000 Pavir.J719300 Pavir.2KG066100 Pavir.J179000 Pavir.8KG156900 Pavir.7NG132300 Pavir.7NG416000 Pavir.1NG543500 Pavir.8NG114200 Pavir.2NG218600 Pavir.6NG323600 Pavir.9KG452200 Pavir.2NG424200
Pavir.8KG373200 Pavir.1NG434100 Pavir.2NG068200 Pavir.8KG362500 Pavir.9NG274100 Pavir.8KG363000 Pavir.7KG121900 Pavir.4NG002600 Pavir.9NG159100 Pavir.9KG646800 Pavir.5NG378800 Pavir.7KG258400 Pavir.8NG050600 Pavir.9NG370900 Pavir.9KG562000 Pavir.8KG309700 Pavir.5NG450300 Pavir.8KG183700 Pavir.6NG256000 Pavir.8KG150500 Pavir.9NG837800 Pavir.J645500 Pavir.1NG365200 Pavir.9KG092200 Pavir.9KG588900
Pavir.5NG100500 Pavir.4KG287700 Pavir.4KG161300 Pavir.9NG510100 Pavir.4KG226200 Pavir.1KG207000 Pavir.6NG156300 Pavir.5NG282300 Pavir.2NG386000 Pavir.2NG138100 Pavir.3NG066400 Pavir.8NG081400 Pavir.3KG081400 Pavir.3NG117000 Pavir.5KG036200 Pavir.9NG069200 Pavir.2NG414000 Pavir.J339500 Pavir.5KG752700 Pavir.1KG121900 Pavir.7KG158600 Pavir.2NG165800 Pavir.J297300 Pavir.5NG273600 Pavir.9NG849400
Pavir.1KG442600 Pavir.8NG336300 Pavir.9NG277100 Pavir.5KG419700 Pavir.7KG227100 Pavir.9KG172600 Pavir.3KG479400 Pavir.6KG058100 Pavir.1KG122300 Pavir.8KG393300 Pavir.5NG619200 Pavir.7KG141200 Pavir.J062400 Pavir.9KG275300 Pavir.5NG325100 Pavir.9KG211900 Pavir.7KG214100 Pavir.J342900 Pavir.6NG204200 Pavir.J415500 Pavir.1KG223600 Pavir.2NG465100 Pavir.6NG147500 Pavir.9NG845600 Pavir.4NG340100
Pavir.9NG663800 Pavir.8KG280700 Pavir.5NG602600 Pavir.2NG563900 Pavir.2NG240900 Pavir.8KG053400 Pavir.3NG078900 Pavir.7NG102700 Pavir.4KG024700 Pavir.5KG652100 Pavir.9NG293900 Pavir.4KG218600 Pavir.1NG182300 Pavir.8KG303600 Pavir.8NG353000 Pavir.2NG357700 Pavir.6KG303800 Pavir.6NG033000 Pavir.1KG083400 Pavir.3KG559400 Pavir.3NG241400 Pavir.2KG146200 Pavir.5NG241400 Pavir.J403300 Pavir.2NG435800
Pavir.2NG458700 Pavir.6NG304100 Pavir.5KG548100 Pavir.J011300 Pavir.1KG555800 Pavir.7KG204700 Pavir.5NG571000 Pavir.9KG538800 Pavir.2KG528900 Pavir.J018900 Pavir.2NG008300 Pavir.6KG277700 Pavir.1KG426800 Pavir.5KG116000 Pavir.8KG319700 Pavir.5NG410900 Pavir.9KG133600 Pavir.1KG015500 Pavir.7NG063200 Pavir.J273200 Pavir.7KG063600 Pavir.9KG402500 Pavir.3KG070300 Pavir.9NG809700 Pavir.1KG462600
Pavir.5KG071400 Pavir.6NG133900 Pavir.J474900 Pavir.2NG269300 Pavir.8KG127900 Pavir.1KG224700 Pavir.5NG126700 Pavir.J450800 Pavir.2KG329100 Pavir.3NG019300 Pavir.9KG524100 Pavir.1KG212100 Pavir.9KG619700 Pavir.1NG335900 Pavir.1NG421900 Pavir.5KG144300 Pavir.J532000 Pavir.4NG255400 Pavir.1KG013700 Pavir.J562800 Pavir.7KG375600 Pavir.9NG478600 Pavir.3KG021300 Pavir.4NG173900 Pavir.J730800
Pavir.3KG349300 Pavir.5KG658400 Pavir.1KG344800 Pavir.1KG063700 Pavir.2KG581100 Pavir.6KG164100 Pavir.3KG261000 Pavir.J012700 Pavir.3NG312000 Pavir.2NG175900 Pavir.9NG012100 Pavir.2KG275800 Pavir.2NG239900 Pavir.9KG207500 Pavir.4KG380300 Pavir.J387200 Pavir.7NG447400 Pavir.4NG015200 Pavir.8KG362700 Pavir.1KG017900 Pavir.6KG143000 Pavir.7KG353000 Pavir.2NG232500 Pavir.9KG299900 Pavir.1KG253400
Pavir.5NG148600 Pavir.1KG037300 Pavir.4NG111400 Pavir.9NG492400 Pavir.3KG065700 Pavir.9KG104400 Pavir.9NG154800 Pavir.9NG534300 Pavir.1NG555700 Pavir.9KG414700 Pavir.7NG019300 Pavir.J770400 Pavir.7KG195200 Pavir.5KG430400 Pavir.1KG412700 Pavir.7NG308900 Pavir.7NG183400 Pavir.2NG544200 Pavir.9KG265200 Pavir.5NG180800 Pavir.2KG535800 Pavir.1KG501500 Pavir.J174000 Pavir.9KG339300 Pavir.5KG679000
Pavir.8KG028700 Pavir.3NG300200 Pavir.1NG010100 Pavir.4KG226500 Pavir.1NG448000 Pavir.2KG573000 Pavir.9NG041300 Pavir.9NG131000 Pavir.1KG435200 Pavir.1KG228400 Pavir.3NG120200 Pavir.5NG133500 Pavir.3KG161200 Pavir.9NG526800 Pavir.3KG121200 Pavir.1KG469500 Pavir.1KG207800 Pavir.3KG023000 Pavir.7NG115900 Pavir.4NG203100 Pavir.3KG424600 Pavir.7KG256000 Pavir.6KG001100 Pavir.1NG264800 Pavir.3NG143600
Pavir.4KG154100 Pavir.4KG015900 Pavir.9NG065500 Pavir.8KG036100 Pavir.7KG206100 Pavir.6NG251700 Pavir.5NG083300 Pavir.7KG368700 Pavir.7NG148500 Pavir.9NG758300 Pavir.9KG105500 Pavir.9NG735200 Pavir.9NG512400 Pavir.3KG534000 Pavir.2KG239600 Pavir.5NG011100 Pavir.2NG095600 Pavir.3KG574800 Pavir.9KG075100 Pavir.7NG127700 Pavir.7KG084700 Pavir.2KG577900 Pavir.1KG305200 Pavir.5KG405400 Pavir.8KG035400
Pavir.7KG402300 Pavir.6KG080200 Pavir.1NG147200 Pavir.5NG590300 Pavir.6NG090200 Pavir.3KG525600 Pavir.7NG267700 Pavir.J308600 Pavir.5NG446500 Pavir.2KG101600 Pavir.2NG417300 Pavir.3NG279900 Pavir.6KG393100 Pavir.J499200 Pavir.J467800 Pavir.6NG209700 Pavir.1KG182000 Pavir.5KG417400 Pavir.5NG623200 Pavir.9NG096800 Pavir.5KG390000 Pavir.2KG547500 Pavir.4NG333700 Pavir.6KG052400 Pavir.1NG264100
Pavir.5NG515600 Pavir.6NG003400 Pavir.4NG128500 Pavir.4NG115000 Pavir.9NG244000 Pavir.8NG242900 Pavir.8NG009600 Pavir.6NG023200 Pavir.1NG077300 Pavir.8NG074100 Pavir.9NG243400 Pavir.5NG565400 Pavir.7KG022600 Pavir.1KG248200 Pavir.6KG197000 Pavir.7NG074800 Pavir.6NG102900 Pavir.2KG580200 Pavir.6KG124900 Pavir.6NG322900 Pavir.2NG152600 Pavir.3KG320600 Pavir.3KG426400 Pavir.9NG448500 Pavir.3NG274500
Pavir.1KG316000 Pavir.1KG374200 Pavir.5NG606300 Pavir.3KG424300 Pavir.7KG151800 Pavir.3NG281700 Pavir.J149500 Pavir.9KG441500 Pavir.5KG568700 Pavir.J304300 Pavir.5KG339100 Pavir.J408800 Pavir.J722600 Pavir.3NG214800 Pavir.7KG328500 Pavir.1NG216600 Pavir.7NG230700 Pavir.1KG481000 Pavir.3NG290900 Pavir.5KG576500 Pavir.5NG049200 Pavir.6KG080100 Pavir.J044900 Pavir.5KG537400 Pavir.9KG151900
Pavir.1NG359700 Pavir.6KG080500 Pavir.3KG090400 Pavir.9KG438900 Pavir.3NG178600 Pavir.9NG277600 Pavir.5KG461100 Pavir.2KG337300 Pavir.8KG151900 Pavir.3NG275900 Pavir.9NG454100 Pavir.1KG308600 Pavir.J513300 Pavir.2KG036200 Pavir.6KG171000 Pavir.7KG307800 Pavir.J335600 Pavir.8NG036700 Pavir.4NG338500 Pavir.5KG750700 Pavir.9NG074100 Pavir.1NG049300 Pavir.8KG096000 Pavir.9KG137700 Pavir.1NG041600
Pavir.J041300 Pavir.2KG494000 Pavir.2NG140900 Pavir.7NG142400 Pavir.J559600 Pavir.1KG544800 Pavir.2NG336900 Pavir.4NG328700 Pavir.9NG497600 Pavir.5KG535200 Pavir.3KG138100 Pavir.7KG074100 Pavir.4NG200400 Pavir.7KG428100 Pavir.6NG170700 Pavir.5NG202200 Pavir.2NG214300 Pavir.5KG099100 Pavir.4KG183400 Pavir.2NG398400 Pavir.7KG045300 Pavir.J697800 Pavir.6NG097100 Pavir.1KG451900 Pavir.J116100
Pavir.2KG453600 Pavir.2NG343400 Pavir.6KG217700 Pavir.7KG219600 Pavir.5NG253400 Pavir.5NG051500 Pavir.J013100 Pavir.8KG308200 Pavir.3NG185200 Pavir.2KG334700 Pavir.7KG131700 Pavir.9NG717000 Pavir.9NG765300 Pavir.9KG650900 Pavir.7NG016900 Pavir.3NG167200 Pavir.6NG088500 Pavir.2NG173500 Pavir.3KG165500 Pavir.5NG082100 Pavir.3NG062500 Pavir.9NG483000 Pavir.3KG471100 Pavir.1NG129100 Pavir.3KG543500
Pavir.2NG120200 Pavir.1KG036500 Pavir.9NG005700 Pavir.J621000 Pavir.5NG370800 Pavir.1KG433500 Pavir.5KG106500 Pavir.2KG068100 Pavir.1NG077400 Pavir.6NG030500 Pavir.9NG483200 Pavir.4NG217100 Pavir.7NG276500 Pavir.7NG381800 Pavir.1KG353900 Pavir.3KG283500 Pavir.1KG012100 Pavir.9KG499800 Pavir.6KG193200 Pavir.9NG457000 Pavir.9KG150300 Pavir.5KG077700 Pavir.5NG031900 Pavir.2KG264600 Pavir.9KG646500
Pavir.9KG575000 Pavir.5NG325800 Pavir.J288700 Pavir.9KG382000 Pavir.1KG248800 Pavir.5NG619000 Pavir.5KG706300 Pavir.7NG271700 Pavir.J142800 Pavir.9NG807800 Pavir.7NG008300 Pavir.4KG346100 Pavir.J538000 Pavir.5NG493700 Pavir.5KG141000 Pavir.1KG131700 Pavir.4NG121200 Pavir.4NG334400 Pavir.9KG091600 Pavir.9NG167700 Pavir.J031600 Pavir.J500400 Pavir.1KG505300 Pavir.4KG158000 Pavir.6NG144400
Pavir.2KG026200 Pavir.J737600 Pavir.4NG242400 Pavir.5NG319000 Pavir.7NG170600 Pavir.6NG143000 Pavir.7NG072500 Pavir.6NG229400 Pavir.4NG325500 Pavir.5NG446700 Pavir.1KG415400 Pavir.4NG208900 Pavir.9KG262800 Pavir.5NG602700 Pavir.3KG136400 Pavir.3NG312400 Pavir.2NG306600 Pavir.1NG434500 Pavir.4NG082100 Pavir.4KG147600 Pavir.1NG191100 Pavir.9KG359900 Pavir.8KG358000 Pavir.7KG404800 Pavir.9NG503600
Pavir.1KG442400 Pavir.8NG163200 Pavir.9NG455400 Pavir.5KG371000 Pavir.3KG366800 Pavir.9NG349000 Pavir.5KG694300 Pavir.3KG060100 Pavir.3NG063100 Pavir.5KG198300 Pavir.5NG484100 Pavir.9NG381700 Pavir.8NG323400 Pavir.5KG550000 Pavir.2NG616000 Pavir.J058800 Pavir.5KG080200 Pavir.9NG121600 Pavir.5KG592100 Pavir.2NG123700 Pavir.2NG108800 Pavir.9KG519100 Pavir.9KG017900 Pavir.4KG262800 Pavir.7KG156800
Pavir.4NG105400 Pavir.6KG159600 Pavir.6KG256900 Pavir.7NG122200 Pavir.8NG144700 Pavir.9KG528000 Pavir.5NG352100 Pavir.1NG109900 Pavir.1KG107500 Pavir.5NG229900 Pavir.4KG254400 Pavir.J498800 Pavir.1KG182700 Pavir.2KG367200 Pavir.1NG511800 Pavir.9NG137100 Pavir.4KG174500 Pavir.3KG453300 Pavir.2NG092900 Pavir.5KG395200 Pavir.4NG224900 Pavir.9NG473200 Pavir.5NG609500 Pavir.3KG442700 Pavir.4NG080200
Pavir.5NG632300 Pavir.9NG712000 Pavir.2NG185500 Pavir.9KG082000 Pavir.1NG556700 Pavir.9KG375800 Pavir.7KG125000 Pavir.9NG424800 Pavir.3NG307800 Pavir.8NG277800 Pavir.4NG138000 Pavir.1NG170100 Pavir.5KG675900 Pavir.9KG043100 Pavir.8NG058500 Pavir.5KG010100 Pavir.4NG255200 Pavir.5NG309900 Pavir.1NG055900 Pavir.9KG080700 Pavir.7NG316600 Pavir.3KG190900 Pavir.5KG005400 Pavir.9KG181600 Pavir.8KG320100
Pavir.8KG351800 Pavir.2KG049100 Pavir.1NG475700 Pavir.9KG632000 Pavir.9KG588500 Pavir.2KG022300 Pavir.1KG367200 Pavir.8NG244800 Pavir.J554700 Pavir.3KG430300 Pavir.4NG256400 Pavir.5KG334900 Pavir.9NG369700 Pavir.8KG397800 Pavir.4KG336200 Pavir.5NG492500 Pavir.3KG072600 Pavir.3KG388300 Pavir.1NG542000 Pavir.3KG313400 Pavir.3KG511000 Pavir.2NG232200 Pavir.2KG103000 Pavir.3KG537400 Pavir.3KG308300
Pavir.1NG136800 Pavir.J251800 Pavir.6NG300900 Pavir.6KG229700 Pavir.6KG048500 Pavir.3KG524200 Pavir.5KG017700 Pavir.5NG646600 Pavir.5NG463500 Pavir.1NG234200 Pavir.1NG522000 Pavir.3KG349000 Pavir.J105900 Pavir.1KG005800 Pavir.2KG115300 Pavir.2NG316800 Pavir.6KG215100 Pavir.4KG241100 Pavir.7KG149900 Pavir.3NG265500 Pavir.1NG363100 Pavir.9NG456100 Pavir.J659600 Pavir.6KG084100 Pavir.9KG220800
Pavir.9NG103500 Pavir.1NG539800 Pavir.2KG541400 Pavir.7NG262000 Pavir.9KG505700 Pavir.5KG139000 Pavir.4KG391000 Pavir.9NG851300 Pavir.5KG105000 Pavir.9KG112500 Pavir.2KG194400 Pavir.1KG481500 Pavir.5NG171300 Pavir.6NG254200 Pavir.5KG524500 Pavir.8NG108600 Pavir.9KG465600 Pavir.4KG323000 Pavir.5KG533400 Pavir.J741200 Pavir.4NG157500 Pavir.2NG460200 Pavir.9KG159800 Pavir.1NG383100 Pavir.4NG126300
Pavir.J715400 Pavir.6KG183300 Pavir.3NG235800 Pavir.2NG573000 Pavir.2KG120300 Pavir.3KG145600 Pavir.4NG152700 Pavir.3KG023800 Pavir.3KG282400 Pavir.4NG270200 Pavir.5NG057100 Pavir.9KG327100 Pavir.2KG268900 Pavir.J573500 Pavir.5KG226900 Pavir.3NG304200 Pavir.9NG398800 Pavir.2NG417900 Pavir.9NG809800 Pavir.9KG305800 Pavir.9NG299400 Pavir.5NG225600 Pavir.5KG714600 Pavir.7KG111600 Pavir.6KG024700
Pavir.1NG148600 Pavir.4NG021900 Pavir.7NG224000 Pavir.9KG385400 Pavir.J196800 Pavir.3NG139600 Pavir.2NG075400 Pavir.4NG310900 Pavir.1NG306700 Pavir.4KG101100 Pavir.3NG146300 Pavir.5KG001300 Pavir.1NG233900 Pavir.2KG294100 Pavir.8NG265300 Pavir.6KG103000 Pavir.2NG311300 Pavir.9NG202600 Pavir.9NG565500 Pavir.1KG552700 Pavir.7KG007400 Pavir.9KG314000 Pavir.5NG307400 Pavir.2KG460600 Pavir.7NG026300
Pavir.7NG184500 Pavir.1NG115000 Pavir.J205900 Pavir.3NG143900 Pavir.J431800 Pavir.2NG616600 Pavir.4KG378900 Pavir.9NG349900 Pavir.6KG272100 Pavir.4KG355400 Pavir.J156400 Pavir.9NG078300 Pavir.8NG281700 Pavir.1NG403200 Pavir.4KG245000 Pavir.7NG244100 Pavir.7NG440400 Pavir.3KG101200 Pavir.J598800 Pavir.7NG023200 Pavir.7KG041200 Pavir.2KG085000 Pavir.J687500 Pavir.3KG329200 Pavir.J245000
Pavir.5NG539900 Pavir.8NG034700 Pavir.3KG098300 Pavir.1NG013800 Pavir.7NG383900 Pavir.1KG175400 Pavir.1KG301800 Pavir.2KG372800 Pavir.2NG100400 Pavir.1NG012000 Pavir.1KG046500 Pavir.1KG343700 Pavir.8NG019100 Pavir.4KG253900 Pavir.9KG081300 Pavir.9NG242900 Pavir.9KG199400 Pavir.3KG371500 Pavir.6KG091600 Pavir.1NG363700 Pavir.2KG562000 Pavir.7KG197500 Pavir.6NG114000 Pavir.5KG380500 Pavir.5KG754700
Pavir.9NG168600 Pavir.5NG184600 Pavir.7KG400400 Pavir.8NG177700 Pavir.9KG639300 Pavir.2NG296300 Pavir.9NG535100 Pavir.1NG499900 Pavir.9NG168500 Pavir.1KG163400 Pavir.1KG182200 Pavir.5KG386100 Pavir.4KG226700 Pavir.J558300 Pavir.9KG257700 Pavir.J373400 Pavir.9NG700000 Pavir.3NG291300 Pavir.5KG584800 Pavir.1NG014900 Pavir.6NG050200 Pavir.3KG103400 Pavir.6NG202300 Pavir.2KG047600 Pavir.7NG068400
Pavir.9NG092300 Pavir.9KG098300 Pavir.9KG398600 Pavir.2NG552800 Pavir.2NG043500 Pavir.2NG334200 Pavir.J349600 Pavir.1KG470500 Pavir.3KG121600 Pavir.1NG283900 Pavir.3NG005500 Pavir.6KG235300 Pavir.3KG514800 Pavir.9NG011700 Pavir.1NG184100 Pavir.9NG639700 Pavir.8KG336100 Pavir.J042800 Pavir.5KG386400 Pavir.2KG212100 Pavir.8NG083000 Pavir.5KG382600 Pavir.7KG283100 Pavir.9KG203400 Pavir.6KG311600
Pavir.8KG141400 Pavir.9NG224800 Pavir.7KG098100 Pavir.9NG016700 Pavir.9NG486000 Pavir.1NG219400 Pavir.3KG296000 Pavir.J145800 Pavir.6KG268300 Pavir.1KG246600 Pavir.9NG002800 Pavir.8NG076200 Pavir.5KG061800 Pavir.2NG199300 Pavir.9KG465900 Pavir.9KG060300 Pavir.9NG141600 Pavir.J436000 Pavir.9NG069500 Pavir.9NG062900 Pavir.7KG344400 Pavir.6NG213200 Pavir.3KG445800 Pavir.4KG184900 Pavir.7NG247200
Pavir.8NG234900 Pavir.5NG170100 Pavir.7KG187700 Pavir.9NG660000 Pavir.5KG759600 Pavir.1NG565500 Pavir.9NG106800 Pavir.5NG501300 Pavir.J712200 Pavir.1NG401900 Pavir.8NG061100 Pavir.6KG186500 Pavir.6KG055200 Pavir.9NG119200 Pavir.9NG006900 Pavir.7NG054700 Pavir.4KG134100 Pavir.5KG749000 Pavir.6NG139500 Pavir.4KG113500 Pavir.9KG636700 Pavir.1KG247500 Pavir.8NG099500 Pavir.1NG346700 Pavir.5KG729200
Pavir.4NG329300 Pavir.1KG366100 Pavir.9KG410500 Pavir.4KG360000 Pavir.7KG095000 Pavir.4KG388500 Pavir.1KG022000 Pavir.2KG088100 Pavir.3KG117900 Pavir.2KG561400 Pavir.7KG097000 Pavir.9NG808400 Pavir.1NG455200 Pavir.5KG339800 Pavir.9NG507300 Pavir.2NG485700 Pavir.7KG005200 Pavir.1KG006600 Pavir.7KG361700 Pavir.1KG002600 Pavir.7KG322800 Pavir.5KG632600 Pavir.5NG361700 Pavir.5KG126100 Pavir.3KG022900
Pavir.8KG319800 Pavir.6KG006800 Pavir.3NG079500 Pavir.1NG328500 Pavir.3KG007300 Pavir.9NG003300 Pavir.J084400 Pavir.8NG100200 Pavir.2KG450900 Pavir.2NG004300 Pavir.J676500 Pavir.6KG294400 Pavir.5NG275500 Pavir.9KG186000 Pavir.J016500 Pavir.5NG300400 Pavir.5NG152100 Pavir.9NG036200 Pavir.1KG428900 Pavir.J676000 Pavir.5KG119800 Pavir.2NG183400 Pavir.5NG332900 Pavir.9KG285500 Pavir.2NG623700
